MapMan bin: Coenzyme metabolism > tetrapyrrol biosynthesis > protoporphyrin IX formation > coproporphyrinogen III oxidase activities > oxygen-independent coproporphyrinogen III oxidase (HemN)
Species: Durio zibethinus
Database: MapMan bin assignment (PLAZA 5.0)
Identifier: 7.12.4.2.2
Parent bin: Coenzyme metabolism > tetrapyrrol biosynthesis > protoporphyrin IX formation > coproporphyrinogen III oxidase activities

Genes assigned to this bin (1):
- Duzib068G0092
